Pathway: Biosynthesis of vancomycin group antibiotics - Leifsonia sp. PS1209
KEGG pathway leif01055
Organism: Leifsonia sp. PS1209 (Prokaryotes > Bacteria > Actinomycetota > Leifsonia)
The steps and any description are KEGG's general ones. This genome's genes are matched to them by orthology.
Only part of this genome's gene assignments is listed here.
Class: Metabolism > Metabolism of terpenoids and polyketides

Reactions:
- dTDP-glucose => dTDP-4-oxo-6-deoxy-D-glucose. dTDP-glucose <=> dTDP-4-oxo-6-deoxy-D-glucose + H2O (R06513, EC 4.2.1.46). Catalysed by dTDP-glucose 4,6-dehydratase: rfbB (HF024_05060).
